Phosphatidylinositol phosphate biosynthesis in Actinokineospora bangkokensis

Class: Phospholipid metabolism. Proteins placed by automatic annotation (unreviewed entries).

Member. Genes: BJP25_09570 (A0A1Q9LS71)
  a CDP-1,2-diacyl-sn-glycerol + 1D-myo-inositol 3-phosphate = a 1,2-diacyl-sn-glycero-3-phospho-(1D-myo-inositol-3-phosphate) + CMP + H(+) [RHEA:60504]
  1,2-di-(9Z-octadecenoyl)-sn-glycero-3-cytidine-5'-diphosphate + 1D-myo-inositol 3-phosphate = 1,2-di-(9Z-octadecenoyl)-sn-glycero-3-phospho-(1D-myo-inositol-3-phosphate) + CMP + H(+) [RHEA:61216]
